Gut microbiome atlas model msp_0510: Reactions with no subsystem (part 2 of 3)
Organism: [Clostridium] glycyrrhizinilyticum (metagenomic species pangenome msp_0510)
440 reactions.

reaction | equation | compartment | EC | gene rule | PMID
rxn01982: 2-Acyl-sn-glycero-3-phosphocholine acylhydrolase | H2O + 3-Lysolecithin -> Carboxylic acid + H+ + Glycerophosphocholine | cytosol | 3.1.1.5 | - | -
rxn02023: (R)-10-Hydroxystearate 10-hydro-lyase | H2O + Oleate -> (R)-10-Hydroxystearate | cytosol | 4.2.1.53 | - | -
rxn02106: 2-Propyn-1-al:NAD+ oxidoreductase | H2O + NAD + 2-Propyn-1-al -> NADH + 2 H+ + Propynoate | cytosol | 1.2.1.3 | - | -
rxn02138: dTDPglucose 4-epimerase | dTDPglucose <-> dTDP-galactose | cytosol | 5.1.3.2 | - | -
rxn02187: 2-Acetolactate methylmutase | 2-Oxo-3-hydroxyisovalerate -> ALCTT | cytosol | 5.4.99.3, 1.1.1.86 | - | -
rxn02195: 3'-Ribonucleotide phosphohydrolase | H2O + 3'-Ribonucleotide -> Phosphate + H+ + Ribonucleoside | cytosol | 3.1.3.6 | - | -
rxn02203: (2R,3S)-2,3-dimethylmalate hydro-lyase (dimethylmaleate-forming) | (2R,3S)-2,3-Dimethylmalate <-> H2O + Dimethylmaleic acid | cytosol | 4.2.1.85 | - | -
rxn02454: Nucleoside-2',3'-cyclic-phosphate 3'-nucleotidohydrolase | H2O + 2',3'-Cyclic nucleotide -> Nucleoside 3'-phosphate | cytosol | 3.1.4.16 | - | -
rxn02581: Galactosylglycerol galactohydrolase | H2O + Galactosylglycerol -> Glycerol + Galactose | cytosol | 3.2.1.23 | - | -
rxn00769: Glycerol hydro-lyase | Glycerol -> H2O + Lactaldehyde | cytosol | 4.2.1.30 | - | -
rxn02632: (S,S)-Butane-2,3-diol:NAD+ oxidoreductase | NAD + (S,S)-2,3-Butanediol <-> NADH + H+ + (S)-Acetoin | cytosol | 1.1.1.76 | - | -
rxn02822: Digalactosylceramide galactohydrolase | H2O + Digalactosylceramide -> Galactose + Cerebroside | cytosol | 3.2.1.22 | - | -
rxn02875: N-Acetylmuramoyl-Ala amidohydrolase | H2O + N-Acetylmuramoyl-Ala <-> L-Alanine + N-Acetyl-D-muramoate | cytosol | 3.5.1.28 | - | -
rxn14346: N-Acetylmuramoyl-Ala amidohydrolase | H2O + N-Acetylmuramoyl-Ala <-> L-Alanine + N-Acetylmuramate | cytosol | 3.5.1.28 | - | -
rxn02922: Trihexosylceramide N-acetylhexosaminohydrolase | H2O + Globoside -> N-Acetyl-D-chondrosamine + Trihexosylceramide | cytosol | 3.2.1.52 | - | -
rxn02936: 3-Phospho-D-erythronate hydro-lyase | 3-Phospho-D-erythronate <-> H2O + Phosphoenol-4-deoxy-3-tetrulosonate | cytosol | 4.2.1.11 | - | -
rxn02990: (S)-4-Amino-5-oxopentanoate:NADP+ 5-oxidoreductase | NADP + Phosphate + L-Glutamate1-semialdehyde <-> NADPH + L-Glutamyl 1-phosphate | cytosol | 1.2.1.41 | - | -
rxn03008: Androstan-3alpha,17beta-diol:NAD+ oxidoreductase | NADH + H+ + Androstanolone -> NAD + Androstan-3alpha,17beta-diol | cytosol | 1.1.1.53 | - | -
rxn03102: 1-(1-Alkenyl)-sn-glycero-3-phosphocholine acylhydrolase | H2O + 1-Alkenylglycerophosphocholine -> H+ + Glycerophosphocholine + Alkenate | cytosol | 3.1.1.5 | - | -
rxn03264: ATP:L-methione S-adenosyltransferase | H2O + ATP + Selenomethionine <-> Phosphate + PPi + Se-Adenosylselenomethionine | cytosol | 2.5.1.6 | - | -
rxn03269: dTDP-6-deoxy-L-mannose:NADP+ 4-oxidoreductase | NADPH + H+ + GDP-4-oxo-L-rhamnose -> NADP + GDP-L-rhamnose | cytosol | 1.1.1.133 | - | -
rxn03282 | NAD + 5beta-Cholestane-3alpha,7alpha,26-triol <-> NADH + H+ + 3alpha,7alpha-Dihydroxy-5beta-cholestan-26-al | cytosol | 1.1.1.1 | - | -
rxn03106: 3alpha,7alpha-Dihydroxy-5beta-cholestan-26-al:NAD+ oxidoreductase | H2O + NAD + 3alpha,7alpha-Dihydroxy-5beta-cholestan-26-al -> NADH + 2 H+ + 3alpha,7alpha-Dihydroxy-5beta-cholestanate | cytosol | 1.2.1.3 | - | -
rxn03372: ATP:adenylylsulfate 3'-phosphotransferase | ATP + Adenylylselenate <-> ADP + H+ + 3'-Phosphoadenylylselenate | cytosol | 2.7.1.25 | - | -
rxn03387: Bilirubin beta-diglucuronide glucuronosohydrolase | 2 H2O + 4 H+ + Bilirubin-bisglucuronoside -> 2 Glucuronate + D-Urobilinogen | cytosol | 3.2.1.31 | - | -
rxn11641: Bilirubin beta-diglucuronide glucuronosohydrolase | 2 H2O + 6 H+ + Bilirubin-bisglucuronoside + Donor <-> 2 Glucuronate + D-Urobilinogen + Oxidized donor | cytosol | 1.-.-.-, 3.2.1.31 | - | -
rxn03409: Undecaprenyl-diphospho-N-acetylmuramoyl-(N-acetylglucosamine)- | ATP + NH3 + Undecaprenyl-diphospho-N-acetylmuramoyl--N-acetylglucosamine-L-ala-D-glu-meso-2-6-diaminopimeloyl-D-ala-D-ala -> ADP + Phosphate + H+ + Undecaprenyl-diphospho-N-acetylmuramoyl-(N-acetylglucosamine)-L-alanyl-D-glutaminyl-meso-2,6-diaminopimeloyl-D-alanyl-D-alanine | cytosol | 6.3.1.2 | - | -
rxn03462: Gal-beta1->3GalNAc-beta1->4Gal-beta1->4Glc-beta1->1'Cer | H2O + GA1 -> Galactose + GA2 | cytosol | 3.2.1.23 | - | -
rxn02495: beta-D-Galactosyl-1,4-beta-D-glucosylceramide | H2O + GA2 -> N-Acetyl-D-chondrosamine + LacCer | cytosol | 3.2.1.52 | - | -
rxn03548 | trans-3-Chloro-2-propene-1-ol -> 2 H+ + 3-Chloroallyl aldehyde | cytosol | 1.1.1.1 | - | -
rxn03553: ADPglucose:sn-glycerol-3-phosphate 2-beta-D-glucosyltransferase | H2O + 3-Chloroallyl aldehyde -> 3 H+ + cis-3-Chloroacrylic acid | cytosol | 1.2.1.3 | - | -
rxn03549 | cis-3-Chloro-2-propene-1-ol -> 2 H+ + 3-Chloroallyl aldehyde | cytosol | 1.1.1.1 | - | -
rxn03634: beta-D-Galactopyranosyl-(13)-N-acetyl-D-hexosamine:phosphate | Phosphate + H+ + Lacto-N-biose <-> N-Acetyl-D-glucosamine + D-Galactose 1-phosphate | cytosol | 2.4.1.211 | - | -
rxn08571: D-galactose 1-phosphatase | H2O + D-Galactose 1-phosphate -> Phosphate + H+ + Galactose | cytosol | 3.1.3.10 | - | -
rxn03891: trans-hexaprenyltranstransferase | Isopentenyldiphosphate + all-trans-Hexaprenyl diphosphate -> PPi + all-trans-Heptaprenyl diphosphate | cytosol | 2.5.1.30 | - | -
rxn03990: nitric oxide, NAD(P)H2:oxygen oxidoreductase | NADH + 2 O2 + 2 NO -> NAD + H+ + 2 Nitrate | cytosol | 1.14.12.17 | - | -
rxn14173: Nitrite:(acceptor) oxidoreductase | 2 H+ + 2 Cytochrome c2+ + Nitrate -> H2O + Nitrite + 2 Cytochrome c3+ | cytosol | 1.7.99.4 | - | -
rxn03991: nitric oxide, NADPH2:oxygen oxidoreductase | NADPH + 2 O2 + 2 NO -> NADP + H+ + 2 Nitrate | cytosol | 1.14.12.17 | - | -
rxn04418: ferreirin:NADP+ oxidoreductase | NADPH + H+ + Dehydroferreirin <-> NADP + Ferreirin | cytosol | 1.3.1.45 | - | -
rxn04866 | NADPH + H+ + GDP-4-keto-6-L-deoxygalactose -> NADP + GDP-L-fucose | cytosol | 1.1.1.271 | - | -
rxn04943: L-iditol:NAD+ 2-oxidoreductase | NADH + H+ + L-Sorbose -> NAD + L-Iditol | cytosol | 1.1.1.14 | - | -
rxn04960: CoA:NADP+ oxidoreductase | NADPH + H+ + CoA-disulfide -> NADP + 2 CoA | cytosol | 1.8.1.14 | - | -
rxn05030: di-trans,poly-cis-decaprenyl-diphosphate:isopentenyl-diphosphate | Isopentenyldiphosphate + all trans Decaprenyl diphosphate -> PPi + Bactoprenyl diphosphate | cytosol | 2.5.1.31 | - | -
rxn08958: murein polymerizing transglycosylase 2 (three linked units) | Undecaprenyl-diphospho-N-acetylmuramoyl--N-acetylglucosamine-L-ala-D-glu-meso-2-6-diaminopimeloyl-D-ala-D-ala + two linked disacharide pentapeptide murein units (uncrosslinked, middle of chain) <-> Bactoprenyl diphosphate + three linked disacharide pentapeptide murein units (uncrosslinked, middle of chain) | cytosol | - | - | -
rxn08889: murein crosslinking transpeptidase 1A:(A2pm->D-ala) (periplasm) | three linked disacharide pentapeptide murein units (uncrosslinked, middle of chain) <-> 2 D-Alanine + three disacharide linked murein units (pentapeptide crosslinked tetrapeptide (A2pm->D-ala) tetrapeptide corsslinked tetrapeptide (A2pm->D-ala)) (middle of chain) | cytosol | - | - | -
rxn08890: murein D,D-carboxypeptidase (murein5px4p) (periplasm) | H2O + two disacharide linked murein units, pentapeptide crosslinked tetrapeptide (A2pm->D-ala) (middle of chain) <-> D-Alanine + two disacharide linked murein units, tetrapeptide corsslinked tetrapeptide (A2pm->D-ala) (middle of chain) | cytosol | 3.4.16.4 | - | -
rxn08891: murein D,D-carboxypeptidase (murein5px4px4p) (periplasm) | H2O + three disacharide linked murein units (pentapeptide crosslinked tetrapeptide (A2pm->D-ala) tetrapeptide corsslinked tetrapeptide (A2pm->D-ala)) (middle of chain) <-> D-Alanine + three disacharide linked murein units (tetrapeptide crosslinked tetrapeptide (A2pm->D-ala) & tetrapeptide corsslinked tetrapeptide (A2pm->D-ala)) (middle of chain) | cytosol | 3.4.16.4 | - | -
rxn08892: murein D,D-carboxypeptidase (murein5p5p) (periplasm) | H2O + two linked disacharide pentapeptide murein units (uncrosslinked, middle of chain) <-> D-Alanine + two linked disacharide pentapeptide and tetrapeptide murein units (uncrosslinked, middle of chain) | cytosol | 3.4.16.4 | - | -
rxn08893: murein D,D-carboxypeptidase (murein5p4p) (periplasm) | H2O + two linked disacharide pentapeptide and tetrapeptide murein units (uncrosslinked, middle of chain) <-> D-Alanine + two linked disacharide tetrapeptide murein units (uncrosslinked, middle of chain) | cytosol | 3.4.16.4 | - | -
rxn08894: murein D,D-carboxypeptidase (murein5p3p) (periplasm) | H2O + two linked disacharide pentapeptide and tripeptide murein units (uncrosslinked, middle of chain) <-> D-Alanine + two linked disacharide tetrapeptide and tripeptide murein units (uncrosslinked, middle of chain) | cytosol | 3.4.16.4 | - | -
rxn08927: murein L,D-carboxypeptidase (murein4p4p) (periplasm) | H2O + two linked disacharide tetrapeptide murein units (uncrosslinked, middle of chain) <-> D-Alanine + two linked disacharide tetrapeptide and tripeptide murein units (uncrosslinked, middle of chain) | cytosol | 3.4.17.13 | - | -
rxn08929: murein L,D-carboxypeptidase (murein4p3p) (periplasm) | H2O + two linked disacharide tetrapeptide and tripeptide murein units (uncrosslinked, middle of chain) <-> D-Alanine + two linked disacharide tripeptide murein units (uncrosslinked, middle of chain) | cytosol | 3.4.17.13 | - | -
rxn08897: murein D,D-endopeptidase (murein5px4p) (periplasm) | H2O + two disacharide linked murein units, pentapeptide crosslinked tetrapeptide (A2pm->D-ala) (middle of chain) <-> two linked disacharide pentapeptide and tetrapeptide murein units (uncrosslinked, middle of chain) | cytosol | - | - | -
rxn05050: 5'-ribonucleotide phosphohydrolase | H2O + 5'-Ribonucleotide -> Phosphate + H+ + Ribonucleoside | cytosol | 3.1.3.5 | - | -
rxn05247: FACOAL140(ISO) | ATP + CoA + H+ + fa1 -> PPi + AMP + fa1coa | cytosol | 6.2.1.3 | - | -
rxn05269: G3POA_BS | Glycerol-3-phosphate + 0.1 Palmitoyl-CoA + 0.03 strcoa + 0.03 Myristoyl-CoA + 0.07 fa11coa + 0.17 fa12coa + 0.01 fa1coa + 0.2 fa3coa + 0.34 fa4coa + 0.05 fa6coa <-> CoA + 0.01 1ag3p_BS | cytosol | 2.3.1.15 | - | -
rxn10410: glycerol-3-phosphate O-acyltransferase | Glycerol-3-phosphate + 0.1 Palmitoyl-CoA + 0.03 strcoa + 0.03 Myristoyl-CoA + 0.07 Iso-C17:0 CoA + 0.17 Anteiso-C17:0 CoA + 0.01 Iso-C14:0 CoA + 0.2 Iso-C15:0 CoA + 0.34 Anteiso-C15:0 CoA + 0.05 Iso-C16:0 CoA <-> CoA + 0.01 1ag3p_BS | cytosol | 2.3.1.15 | - | -
rxn10207: isotetradecanoyl-glycerol-3-phosphate O-acyltransferase | Glycerol-3-phosphate + fa1coa -> CoA + 1-isotetradecanoyl-sn-glycerol 3-phosphate | cytosol | 2.3.1.15 | - | -
rxn10216: isotetradecanoyl-1-acylglycerol-3-phosphate O-acyltransferase | fa1coa + 1-isotetradecanoyl-sn-glycerol 3-phosphate -> CoA + 1,2-diisotetradecanoyl-sn-glycerol 3-phosphate | cytosol | 2.3.1.51 | - | -
rxn05248: FACOAL150(anteiso) | ATP + CoA + H+ + fa4 -> PPi + AMP + fa4coa | cytosol | 6.2.1.3 | - | -
rxn10209: anteisopentadecanoyl-glycerol-3-phosphate O-acyltransferase | Glycerol-3-phosphate + fa4coa -> CoA + 1-anteisopentadecanoyl-sn-glycerol 3-phosphate | cytosol | 2.3.1.15 | - | -
rxn10218: anteisopentadecanoyl-1-acylglycerol-3-phosphate O-acyltransferase | fa4coa + 1-anteisopentadecanoyl-sn-glycerol 3-phosphate -> CoA + 1,2-dianteisopentadecanoyl-sn-glycerol 3-phosphate | cytosol | 2.3.1.51 | - | -
rxn05249: FACOAL150(ISO) | ATP + CoA + H+ + fa3 -> PPi + AMP + fa3coa | cytosol | 6.2.1.3 | - | -
rxn10208: isopentadecanoyl-glycerol-3-phosphate O-acyltransferase | Glycerol-3-phosphate + fa3coa -> CoA + 1-isopentadecanoyl-sn-glycerol 3-phosphate | cytosol | 2.3.1.15 | - | -
rxn10217: isopentadecanoyl-1-acylglycerol-3-phosphate O-acyltransferase | fa3coa + 1-isopentadecanoyl-sn-glycerol 3-phosphate -> CoA + 1,2-diisopentadecanoyl-sn-glycerol 3-phosphate | cytosol | 2.3.1.51 | - | -
rxn05250: FACOAL160(ISO) | ATP + CoA + H+ + fa6 -> PPi + AMP + fa6coa | cytosol | 6.2.1.3 | - | -
rxn10210: isohexadecanoyl-glycerol-3-phosphate O-acyltransferase | Glycerol-3-phosphate + fa6coa -> CoA + 1-isohexadecanoyl-sn-glycerol 3-phosphate | cytosol | 2.3.1.15 | - | -
rxn10219: isohexadecanoyl-1-acylglycerol-3-phosphate O-acyltransferase | fa6coa + 1-isohexadecanoyl-sn-glycerol 3-phosphate -> CoA + 1,2-diisohexadecanoyl-sn-glycerol 3-phosphate | cytosol | 2.3.1.51 | - | -
rxn05251: FACOAL170(anteiso) | ATP + CoA + H+ + fa12 -> PPi + AMP + fa12coa | cytosol | 6.2.1.3 | - | -
rxn10206: anteisoheptadecanoyl-glycerol-3-phosphate O-acyltransferase | Glycerol-3-phosphate + fa12coa -> CoA + 1-anteisoheptadecanoyl-sn-glycerol 3-phosphate | cytosol | 2.3.1.15 | - | -
rxn10215: anteisoheptadecanoyl-1-acylglycerol-3-phosphate O-acyltransferase | fa12coa + 1-anteisoheptadecanoyl-sn-glycerol 3-phosphate -> CoA + 1,2-dianteisoheptadecanoyl-sn-glycerol 3-phosphate | cytosol | 2.3.1.51 | - | -
rxn05252: FACOAL170(ISO) | ATP + CoA + H+ + fa11 -> PPi + AMP + fa11coa | cytosol | 6.2.1.3 | - | -
rxn10205: isoheptadecanoyl-glycerol-3-phosphate O-acyltransferase | Glycerol-3-phosphate + fa11coa -> CoA + 1-isoheptadecanoyl-sn-glycerol 3-phosphate | cytosol | 2.3.1.15 | - | -
rxn10214: isoheptadecanoyl-1-acylglycerol-3-phosphate O-acyltransferase | fa11coa + 1-isoheptadecanoyl-sn-glycerol 3-phosphate -> CoA + 1,2-diisoheptadecanoyl-sn-glycerol 3-phosphate | cytosol | 2.3.1.51 | - | -
rxn05457: tetradecanoyl-ACP:[acyl-carrier-protein] transferase | CoA + Myristoyl-ACP <-> Myristoyl-CoA + ACP | cytosol | 2.3.1.1 | - | -
rxn10203: myristoyl-glycerol-3-phosphate O-acyltransferase | Glycerol-3-phosphate + Myristoyl-CoA -> CoA + 1-tetradecanoyl-sn-glycerol 3-phosphate | cytosol | 2.3.1.15 | - | -
rxn08084: 1-tetradecanoyl-sn-glycerol 3-phosphate O-acyltransferase (n-C14:0) | Myristoyl-ACP + 1-tetradecanoyl-sn-glycerol 3-phosphate -> ACP + 1,2-ditetradecanoyl-sn-glycerol 3-phosphate | cytosol | 2.3.1.51 | - | -
rxn08085: 1-tetradec-7-enoyl-sn-glycerol 3-phosphate O-acyltransferase (n-C14:1) | Tetradecenoyl-ACP + 1-tetradec-7-enoyl-sn-glycerol 3-phosphate <-> ACP + 1,2-ditetradec-7-enoyl-sn-glycerol 3-phosphate | cytosol | 2.3.1.51 | - | -
rxn08089: 1-octadec-7-enoyl-sn-glycerol 3-phosphate O-acyltransferase (n-C18:1) | Octadecenoyl-ACP + 1-octadec-11-enoyl-sn-glycerol 3-phosphate <-> ACP + 1,2-dioctadec-11-enoyl-sn-glycerol 3-phosphate | cytosol | 2.3.1.51 | - | -
rxn08548: glycerol-3-phosphate acyltransferase (C14:1) | Glycerol-3-phosphate + Tetradecenoyl-ACP <-> ACP + 1-tetradec-7-enoyl-sn-glycerol 3-phosphate | cytosol | 2.3.1.15 | - | -
rxn08552: glycerol-3-phosphate acyltransferase (C18:1) | Glycerol-3-phosphate + Octadecenoyl-ACP <-> ACP + 1-octadec-11-enoyl-sn-glycerol 3-phosphate | cytosol | 2.3.1.15 | - | -
rxn08802: Lysophospholipase L1 (2-acylglycerophosphotidate, n-C18:1) (periplasm) | H2O + 1-octadec-11-enoyl-sn-glycerol 3-phosphate -> H+ + Glycerol-3-phosphate + octadecenoate | cytosol | 3.1.1.5 | - | -
rxn08546: glycerol-3-phosphate acyltransferase (C12:0) | Glycerol-3-phosphate + Dodecanoyl-ACP -> ACP + 1-dodecanoyl-sn-glycerol 3-phosphate | cytosol | 2.3.1.15 | - | -
rxn08083: 1-tetradecanoyl-sn-glycerol 3-phosphate O-acyltransferase (n-C12:0) | Dodecanoyl-ACP + 1-dodecanoyl-sn-glycerol 3-phosphate -> ACP + 1,2-didodecanoyl-sn-glycerol 3-phosphate | cytosol | 2.3.1.51 | - | -
rxn08796: Lysophospholipase L1 (2-acylglycerophosphotidate, n-C12:0) (periplasm) | H2O + 1-dodecanoyl-sn-glycerol 3-phosphate -> H+ + Glycerol-3-phosphate + ddca | cytosol | 3.1.1.5 | - | -
rxn08547: glycerol-3-phosphate acyltransferase (C14:0) | Glycerol-3-phosphate + Myristoyl-ACP -> ACP + 1-tetradecanoyl-sn-glycerol 3-phosphate | cytosol | 2.3.1.15 | - | -
rxn08797: Lysophospholipase L1 (2-acylglycerophosphotidate, n-C14:0) (periplasm) | H2O + 1-tetradecanoyl-sn-glycerol 3-phosphate -> H+ + Glycerol-3-phosphate + Myristic acid | cytosol | 3.1.1.5 | - | -
rxn08549: glycerol-3-phosphate acyltransferase (C16:0) | Glycerol-3-phosphate + Palmitoyl-ACP -> ACP + 1-hexadecanoyl-sn-glycerol 3-phosphate | cytosol | 2.3.1.15 | - | -
rxn08086: 1-hexadecanoyl-sn-glycerol 3-phosphate O-acyltransferase (n-C16:0) | Palmitoyl-ACP + 1-hexadecanoyl-sn-glycerol 3-phosphate -> ACP + 1,2-dihexadecanoyl-sn-glycerol 3-phosphate | cytosol | 2.3.1.51 | - | -
rxn08799: Lysophospholipase L1 (2-acylglycerophosphotidate, n-C16:0) (periplasm) | H2O + 1-hexadecanoyl-sn-glycerol 3-phosphate -> H+ + Glycerol-3-phosphate + Palmitate | cytosol | 3.1.1.5 | - | -
rxn08550: glycerol-3-phosphate acyltransferase (C16:1) | Glycerol-3-phosphate + Hexadecenoyl-ACP -> ACP + 1-hexadec-9-enoyl-sn-glycerol 3-phosphate | cytosol | 2.3.1.15 | - | -
rxn08087: 1-hexadec-7-enoyl-sn-glycerol 3-phosphate O-acyltransferase (n-C16:1) | Hexadecenoyl-ACP + 1-hexadec-9-enoyl-sn-glycerol 3-phosphate -> ACP + 1,2-dihexadec-9-enoyl-sn-glycerol 3-phosphate | cytosol | 2.3.1.51 | - | -
rxn08800: Lysophospholipase L1 (2-acylglycerophosphotidate, n-C16:1) (periplasm) | H2O + 1-hexadec-9-enoyl-sn-glycerol 3-phosphate -> H+ + Glycerol-3-phosphate + hexadecenoate | cytosol | 3.1.1.5 | - | -
rxn08551: glycerol-3-phosphate acyltransferase (C18:0) | Glycerol-3-phosphate + Octadecanoyl-ACP -> ACP + 1-octadecanoyl-sn-glycerol 3-phosphate | cytosol | 2.3.1.15 | - | -
rxn08088: 1-octadecanoyl-sn-glycerol 3-phosphate O-acyltransferase (n-C18:0) | Octadecanoyl-ACP + 1-octadecanoyl-sn-glycerol 3-phosphate -> ACP + 1,2-dioctadecanoyl-sn-glycerol 3-phosphate | cytosol | 2.3.1.51 | - | -
rxn08801: Lysophospholipase L1 (2-acylglycerophosphotidate, n-C18:0) (periplasm) | H2O + 1-octadecanoyl-sn-glycerol 3-phosphate -> H+ + Glycerol-3-phosphate + ocdca | cytosol | 3.1.1.5 | - | -
rxn10202: palmitoyl-glycerol-3-phosphate O-acyltransferase | Glycerol-3-phosphate + Palmitoyl-CoA -> CoA + 1-hexadecanoyl-sn-glycerol 3-phosphate | cytosol | 2.3.1.15 | - | -
rxn10211: palmitoyl-1-acylglycerol-3-phosphate O-acyltransferase | Palmitoyl-CoA + 1-hexadecanoyl-sn-glycerol 3-phosphate -> CoA + 1,2-dihexadecanoyl-sn-glycerol 3-phosphate | cytosol | 2.3.1.51 | - | -
rxn08454: fatty-acid-CoA ligase (octadecanoate transport via vectoral Co-A coupling) | ATP + CoA + H+ + ocdca -> PPi + AMP + strcoa | cytosol | 6.2.1.3 | - | -
rxn10213: stearoyl-1-acylglycerol-3-phosphate O-acyltransferase | strcoa + 1-octadecanoyl-sn-glycerol 3-phosphate -> CoA + 1,2-dioctadecanoyl-sn-glycerol 3-phosphate | cytosol | 2.3.1.51 | - | -
rxn08453: fatty-acid-CoA ligase (hexadecenoate transport via vectoral Co-A coupling) | ATP + CoA + H+ + hexadecenoate -> PPi + AMP + Hexadecenoyl-CoA | cytosol | 6.2.1.3 | - | -
rxn10212: myristoyl-1-acylglycerol-3-phosphate O-acyltransferase | Myristoyl-CoA + 1-tetradecanoyl-sn-glycerol 3-phosphate -> CoA + 1,2-ditetradecanoyl-sn-glycerol 3-phosphate | cytosol | 2.3.1.51 | - | -
rxn08449: fatty-acid-CoA ligase (dodecanoate transport via vectoral Co-A coupling) | ATP + CoA + H+ + ddca -> PPi + AMP + Lauroyl-CoA | cytosol | 6.2.1.3 | - | -
rxn08455: fatty-acid-CoA ligase (octadecenoate transport via vectoral Co-A coupling) | ATP + CoA + H+ + octadecenoate -> PPi + AMP + Octadecenoyl-CoA | cytosol | 6.2.1.3 | - | -
rxn08798: Lysophospholipase L1 (2-acylglycerophosphotidate, n-C14:1) (periplasm) | H2O + 1-tetradec-7-enoyl-sn-glycerol 3-phosphate -> H+ + Glycerol-3-phosphate + tetradecenoate | cytosol | 3.1.1.5 | - | -
rxn08451: fatty-acid-CoA ligase (tetradecenoate transport via vectoral Co-A coupling) | ATP + CoA + H+ + tetradecenoate -> PPi + AMP + Tetradecenoyl-CoA | cytosol | 6.2.1.3 | - | -
rxn05762: Chloride:hydrogen-peroxide oxidoreductase | H2O2 + 2 Cl- + 2 RH <-> 2 H2O + 2 RCl | cytosol | 1.11.1.10 | - | -
rxn05853: Aldehyde:NAD+ oxidoreductase | H2O + NAD + RCHO -> NADH + Carboxylic acid + 2 H+ | cytosol | 1.2.1.3 | - | -
rxn05854: Acyl phosphate phosphohydrolase | H2O + Acyl phosphate -> Phosphate + Carboxylic acid + 2 H+ | cytosol | 3.6.1.7 | - | -
rxn05873: primary_alcohol:NADP+ oxidoreductase | NADPH + H+ + RCHO -> NADP + 1-Alcohol | cytosol | 1.1.1.2, 1.1.1.71 | - | -
rxn05874: Orthophosphoric-monoester phosphohydrolase (alkaline optimum) | H2O + Phosphate monoester -> Phosphate + Alcohol + H+ | cytosol | 3.1.3.1, 3.1.3.2 | - | -
rxn12013: thiol-containing-reductant:hydroperoxide oxidoreductase | H2O + Alcohol + R-S-S-R -> 2 RSH + ROOH | cytosol | 1.11.1.15 | - | -
rxn07199: thiol-containing-reductant:hydroperoxide oxidoreductase | 2 RSH + ROOH <-> H2O + ROH + R-S-S-R | cytosol | 1.11.1.15 | - | -
rxn05927: Dethiobiotin:sulfur sulfurtransferase | 2 S-Adenosyl-L-methionine + S + Dethiobiotin -> 2 L-Methionine + BIOT + 2 5'-Deoxyadenosine | cytosol | 2.8.1.6 | - | -
rxn06768: Formate acetyltransferase-glycine | S-Adenosyl-L-methionine + Dihydroflavodoxin + [Formate C-acetyltransferase]-glycine <-> L-Methionine + 5'-Deoxyadenosine + Flavodoxin semiquinone + [Formate C-acetyltransferase]-glycin-2-yl radical | cytosol | 1.97.1.4 | - | -
rxn07437: L-methionine:thioredoxin-disulfide S-oxidoreductase | H2O + L-Methionine + trdox <-> trdrd + L-Methionine (S)-S-oxide | cytosol | 1.8.4.11, 1.8.4.13 | - | -
rxn05733: cysteine synthase (Thiosulfate) | H2S2O3 + O-Acetyl-L-serine + trdrd -> Acetate + Sulfite + L-Cysteine + trdox | cytosol | 4.2.99.8, 2.5.1.47, 2.5.1.49 | - | -
rxn06595: peptide-L-methionine:thioredoxin-disulfide S-oxidoreductase | H2O + trdox + Peptide-L-methionine <-> trdrd + Peptide-L-methionine (S)-S-oxide | cytosol | 1.8.4.11 | - | -
rxn06648: 2'-Deoxyribonucleoside triphosphate:oxydized-thioredoxin | Ribonucleoside triphosphate + trdrd -> H2O + 2'-Deoxyribonucleoside triphosphate + trdox | cytosol | 1.17.4.2 | - | -
rxn07438: peptide-methionine:thioredoxin-disulfide S-oxidoreductase | H2O + trdox + Peptide-L-methionine <-> trdrd + Peptide-L-methionine (R)-S-oxide | cytosol | 1.8.4.12 | - | -
rxn07439: L-methionine:thioredoxin-disulfide S-oxidoreductase [L-methionine | H2O + L-Methionine + trdox <-> trdrd + L-Methionine (R)-S-oxide | cytosol | 1.8.4.14 | - | -
rxn05934: L-Histidinal:NAD+ oxidoreductase | 2 NADH + H+ + L-Histidine -> H2O + 2 NAD + L-Histidinal | cytosol | 1.1.1.23 | - | -
rxn05962: 2-Lysophosphatidylcholine acylhydrolase | 2 H2O + Lecithin -> 2 Carboxylic acid + 2 H+ + Glycerophosphocholine | cytosol | 3.1.1.5 | - | -
rxn05979: (S)-2-Hydroxy-acid:oxygen 2-oxidoreductase | O2 + (S)-2-Hydroxyacid -> H2O2 + 2-Oxo acid | cytosol | 1.1.3.15 | - | -
rxn05778 | NADH + NH3 + 2-Oxo acid -> H2O + NAD + alpha-Amino acid | cytosol | 1.4.1.1, 1.4.1.2, 1.4.1.3, 1.4.1.4, 1.4.1.5, 1.4.1.7, 1.4.1.8, 1.4.1.9, 1.4.1.10, 1.4.1.12, 1.4.1.15, 1.4.1.19, 1.4.1.20 | - | -
rxn05779 | NADPH + NH3 + 2-Oxo acid -> H2O + NADP + alpha-Amino acid | cytosol | 1.4.1.1, 1.4.1.2, 1.4.1.3, 1.4.1.4, 1.4.1.5, 1.4.1.7, 1.4.1.8, 1.4.1.9, 1.4.1.10, 1.4.1.12, 1.4.1.15, 1.4.1.19, 1.4.1.20 | - | -
rxn05990: triacylglycerol acylhydrolase | H2O + Triglyceride -> Carboxylic acid + H+ + 1,2-Diacyl-sn-glycerol | cytosol | 3.1.1.3, 3.1.1.34, 3.1.1.79 | - | -
rxn06218: 1,2-Diacyl-sn-glycerol acylhydrolase | H2O + 1,2-Diacyl-sn-glycerol -> Carboxylic acid + H+ + 2-Glyceride | cytosol | 3.1.1.3 | - | -
rxn05994: acyl-[acyl-carrier-protein]:NAD+ oxidoreductase | NADH + H+ + trans-2,3-Dehydroacyl-[acyl-carrier protein] -> NAD + Acyl-[acyl-carrier protein] | cytosol | 1.3.1.9 | - | -
rxn06108: NADH:ubiquinone oxidoreductase | NADH + H+ + Q -> NAD + QH2 | cytosol | 1.6.5.3 | - | -
rxn06182: Protein-tyrosine-phosphate phosphohydrolase | H2O + Protein tyrosine phosphate -> Phosphate + H+ + Protein tyrosine | cytosol | 3.1.3.48 | - | -
rxn06209: UDP-N-acetyl-D-glucosamine:phosphatidylinositol | UDP-N-acetylglucosamine + 1-Phosphatidyl-myo-inositol <-> UDP + N-Acetyl-D-glucosaminylphosphatidylinositol | cytosol | 2.4.1.198 | - | -
rxn06285 | S-Adenosyl-L-methionine + DNA adenine -> S-Adenosyl-homocysteine + H+ + DNA 6-methylaminopurine | cytosol | 2.1.1.72 | - | -
rxn06298: tRNA-uridine uracilmutase | tRNA uridine -> tRNA pseudouridine | cytosol | 5.4.99.12 | - | -
rxn06328: alpha-L-fucoside fucohydrolase | H2O + alpha-L-Fucoside -> Alcohol + L-Fucose | cytosol | 3.2.1.51 | - | -
rxn06347: (3R)-3-Hydroxyacyl-CoA hydro-lyase | (R)-3-Hydroxyacyl-CoA <-> H2O + cis-2,3-Dehydroacyl-CoA | cytosol | 4.2.1.17 | - | -
rxn06381: ADP-D-ribosyl-[dinitrogen reductase] ADPribosylhydrolase | H2O + ADP-D-ribosyl-[dinitrogen reductase] <-> ADP-D-ribose + [Dinitrogen reductase] | cytosol | 3.2.2.24 | - | -
rxn06485: tRNA-guanine:queuine tRNA-ribosyltransferase | Base Q + tRNA guanine -> H+ + Guanine + tRNA queuine | cytosol | 2.4.2.29 | - | -
rxn06489: Monoamide of a dicarboxylic acid amidohydrolase | H2O + Monoamide of a dicarboxylic acid -> NH3 + Dicarboxylate | cytosol | 3.5.1.3 | - | -
rxn06500: (S)-2-haloacid halidohydrolase | H2O + (S)-2-Haloacid <-> 2 H+ + Halide + (R)-2-Hydroxyacid | cytosol | 3.8.1.2, 3.8.1.10 | - | -
rxn06525: NADH:protein-disulfide oxidoreductase | NAD + Protein dithiol -> NADH + H+ + Protein disulfide | cytosol | 1.8.1.8 | - | -
rxn06526: NADPH:protein-disulfide oxidoreductase | NADP + Protein dithiol <-> NADPH + H+ + Protein disulfide | cytosol | 1.8.1.8 | - | -
rxn06584: S-(2-Hydroxyacyl)glutathione hydrolase | H2O + S-(2-Hydroxyacyl)glutathione -> GSH + 2-Hydroxy carboxylate | cytosol | 3.1.2.6 | - | -
rxn08171: arsenate reductase | 2 GSH + 2 H+ + Arsenate <-> H2O + Oxidized glutathione + Arsenite | cytosol | 1.20.4.1 | - | -
rxn06624: Aminoacyl-tRNA aminoacylhydrolase | H2O + N-Substituted aminoacyl-tRNA -> H+ + tRNA + N-Substituted amino acid | cytosol | 3.1.1.29 | - | -
rxn06701: Digalactosyl-diacylglycerol galactohydrolase | H2O + DGDG -> Galactose + MGDG | cytosol | 3.2.1.22 | - | -
rxn06709: UDP-N-acetyl-D-glucosamine:N-acetyl-D-glucosaminyl diphosphodolichol | UDP-N-acetylglucosamine + N-Acetyl-D-glucosaminyldiphosphodolichol <-> UDP + Chitobiosyldiphosphodolichol | cytosol | 2.4.1.141 | - | -